MapMan bin: Coenzyme metabolism > prenylquinone biosynthesis > solanesyl diphosphate synthase activities > solanesyl diphosphate synthase (SPS1/2)
Species: Brachypodium distachyon
Database: MapMan bin assignment (PLAZA 5.0)
Identifier: 7.8.2.1
Parent bin: Coenzyme metabolism > prenylquinone biosynthesis > solanesyl diphosphate synthase activities

Genes assigned to this bin (2):
- LOC100826224 (solanesyl-diphosphate synthase 2, chloroplastic)
- LOC100835146 (probable solanesyl-diphosphate synthase 3, chloroplastic)
